L-kynurenine degradation in Actinomadura macrotermitis

Class: Amino-acid degradation. Proteins placed by automatic annotation (unreviewed entries).

Sub-pathway: L-alanine and anthranilate from L-kynurenine
Step 1 of 1: kynureninase (EC 3.7.1.3). Genes: kynU_1 (ACRB68_27130, A0A7K0BTX7), kynU_2 (ACRB68_78700, A0A7K0C8D5)
  L-kynurenine + H2O = anthranilate + L-alanine + H(+) [RHEA:16813]
  3-hydroxy-L-kynurenine + H2O = 3-hydroxyanthranilate + L-alanine + H(+) [RHEA:25143]
